Pentose and glucuronate interconversions in unclassified Porphyromonas (metagenomic species pangenome msp_1215)
Subsystem of Gut microbiome atlas model msp_1215, a genome-scale metabolic model of unclassified Porphyromonas (metagenomic species pangenome msp_1215). It holds 4 reactions.
The model file names no subsystems; reactions are grouped by the subsystem or pathway that their identifiers have in BiGG, VMH, KEGG or MetaCyc, so a group may be only a fragment of its pathway.

reaction | equation | compartment | EC | gene rule | PMID
rxn00211: UDPglucose:NAD+ oxidoreductase | H2O + 2 NAD + UDP-glucose → 2 NADH + 3 H+ + UDPglucuronate | cytosol | 1.1.1.22 | - | -
rxn01114: ATP:D-ribulose 5-phosphotransferase | ATP + D-Ribulose → ADP + D-Ribulose5-phosphate | cytosol | 2.7.1.16, 2.7.1.47 | - | -
rxn01199: ATP:D-xylulose 5-phosphotransferase | ATP + D-Lyxulose → ADP + D-Xylulose5-phosphate | cytosol | 2.7.1.17 | - | -
rxn01763: ATP:L-ribulose 5-phosphotransferase | ATP + L-Ribulose → ADP + L-ribulose-5-phosphate | cytosol | 2.7.1.16 | - | -